Glycogen biosynthesis in Desmonostoc muscorum LEGE 12446

Class: Glycan biosynthesis. Proteins placed by automatic annotation (unreviewed entries).

Member: glucose-1-phosphate adenylyltransferase (EC 2.7.7.27). Genes: glgC (IQ276_15565, A0A8J7AE43)
  alpha-D-glucose 1-phosphate + ATP + H(+) = ADP-alpha-D-glucose + diphosphate [RHEA:12120]
Member: starch synthase (EC 2.4.1.21). Genes: glgA (IQ276_18630, A0A8J6ZYJ3)
  [(1->4)-alpha-D-glucosyl](n) + ADP-alpha-D-glucose = [(1->4)-alpha-D-glucosyl](n+1) + ADP + H(+) [RHEA:18189]
Other members. Genes: glgB (IQ276_23985, A0A8J7A061)
